Organism: Brevibacterium ravenspurgense. Proteins placed by automatic annotation (unreviewed entries).

Sub-pathway: heme O from protoheme
Step 1 of 1: heme o synthase (EC 2.5.1.141). Genes: ctaB (Bravens_01181, A0A150H802)
  heme b + (2E,6E)-farnesyl diphosphate + H2O = Fe(II)-heme o + diphosphate [RHEA:28070]

Pathway: heme O biosynthesis (porphyrin-containing compound metabolism) in Brevibacterium ravenspurgense.
